UDP-α-D-glucose biosynthesis I

Organism: Helianthus annuus
Source: SunflowerCyc enzyme list, placed on PMN pathways by enzyme name (computationally predicted pathway/genome database)

Identifier: PWY-7343
Synonyms: UDP-D-glucose biosynthesis
Pathway class: UDP-sugar Biosynthesis
Part of: sucrose biosynthesis I (from photosynthesis)
Evidence in the reference record: experimental

Summary (from the reference record of this pathway):
D-glucose is an extremely abundant monosaccharide that is used as an energy source in most organisms, from bacteria to humans. In humans D-glucose is the key source of energy, through aerobic respiration, but other organisms can also metabolize glucose by anaerobic respiration and fermentation. D-Glucose is also used as a precursor for the synthesis of several important substances, such as cellulose and chitin. Many organisms store glucose as an energy and carbon reserve in the form of polymers such as starch and glycogen. In addition, D-glucose is often added onto certain proteins and lipids through glycosylation, which is often critical for their functioning. The form of D-glucose used in biosynthesis is the activated sugar-nucleotide form, and usually the UDP-derived form UDP-α-D-glucose. This common activated form of glucose participates in a variety of enzymatic reactions in the cell, including the synthesis of many polysaccharaides (such as glycogen, starch, laminarin and cellulose), disaccharides (such as sucrose and α,α-trehalose) and a very large number of β-glucosides. It is also the starting molecule for the synthesis of many modified sugars that participate in the synthesis of surface polysaccharides such as the O-antigens of Gram-negative bacteria and the S-layer of Gram-positive bacteria (see superpathway of UDP-glucose-derived O-antigen building blocks biosynthesis). UDP-α-D-glucose can be converted by the enzyme EC 5.1.3.2, UDP-glucose 4-epimerase into UDP-α-D-galactose, which is a precursor for many polysaccharides on its own. It has been suggested that UDP-D-glucose can also act as an extracellular signaling molecule [PMID 12695547].

Reactions in order:
1. D-glucopyranose 6-phosphate <=> α-D-glucopyranose 1-phosphate (EC 5.4.2.2; PHOSPHOGLUCMUT-RXN)
   enzyme: phosphoglucomutase, encoded by HanXRQChr16g0502991, HanXRQChr16g0529891, HanXRQChr14g0439791, HanXRQChr14g0456851, HanXRQChr17g0566841, HanXRQChr17g0544631, HanXRQChr17g0567431
2. α-D-glucopyranose 1-phosphate + UTP + H+ <=> UDP-α-D-glucose + diphosphate (EC 2.7.7.64, 2.7.7.9; GLUC1PURIDYLTRANS-RXN)
   no enzyme is linked to this step in the database

Genes (7): HanXRQChr16g0502991, HanXRQChr16g0529891, HanXRQChr14g0439791, HanXRQChr14g0456851, HanXRQChr17g0566841, HanXRQChr17g0544631, HanXRQChr17g0567431
